A KEGG organism pathway
Organism: Candidatus Improbicoccus pseudotrichonymphae (Prokaryotes > Bacteria > Clostridia > Improbicoccus)
The steps and any description are KEGG's general ones. This genome's genes are matched to them by orthology.

Reaction sequence 1 (genes listed for only part of it)
1. L-Aspartate => 4-Phospho-L-aspartate. ATP + L-Aspartate <=> ADP + 4-Phospho-L-aspartate (R00480, EC 2.7.2.4). Catalysed by aspartate kinase: CfP315_0483.
2. 4-Phospho-L-aspartate => L-Aspartate 4-semialdehyde. L-Aspartate 4-semialdehyde + Orthophosphate + NADP+ <=> 4-Phospho-L-aspartate + NADPH + H+ (R02291, EC 1.2.1.11). Catalysed by aspartate-semialdehyde dehydrogenase: CfP315_0247.
3. L-Aspartate 4-semialdehyde => (2S,4S)-4-Hydroxy-2,3,4,5-tetrahydrodipicolinate. L-Aspartate 4-semialdehyde + Pyruvate <=> (2S,4S)-4-Hydroxy-2,3,4,5-tetrahydrodipicolinate + H2O (R10147, EC 4.3.3.7). Catalysed by 4-hydroxy-tetrahydrodipicolinate synthase: CfP315_0532.
4. (2S,4S)-4-Hydroxy-2,3,4,5-tetrahydrodipicolinate => 2,3,4,5-Tetrahydrodipicolinate. 2,3,4,5-Tetrahydrodipicolinate + NAD+ + H2O <=> (2S,4S)-4-Hydroxy-2,3,4,5-tetrahydrodipicolinate + NADH + H+ (R04198, EC 1.17.1.8). Catalysed by 4-hydroxy-tetrahydrodipicolinate reductase: CfP315_0679. Alternatively: 2,3,4,5-Tetrahydrodipicolinate + NADP+ + H2O <=> (2S,4S)-4-Hydroxy-2,3,4,5-tetrahydrodipicolinate + NADPH + H+ (R04199, EC 1.17.1.8). Catalysed by 4-hydroxy-tetrahydrodipicolinate reductase: CfP315_0679.
5. 2,3,4,5-Tetrahydrodipicolinate <=> LL-2,6-Diaminoheptanedioate. LL-2,6-Diaminoheptanedioate + 2-Oxoglutarate <=> 2,3,4,5-Tetrahydrodipicolinate + L-Glutamate + H2O (R07613, EC 2.6.1.83). Catalysed by LL-diaminopimelate aminotransferase: CfP315_0745.
6. LL-2,6-Diaminoheptanedioate <=> meso-2,6-Diaminoheptanedioate (R02735, EC 5.1.1.7). Catalysed by diaminopimelate epimerase: CfP315_0043.
7. meso-2,6-Diaminoheptanedioate => L-Lysine. Reaction R00451. No gene is listed for this step.

Further reactions
- meso-2,6-Diaminoheptanedioate => UDP-N-acetylmuramoyl-L-alanyl-gamma-D-glutamyl-meso-2,6-diaminopimelate. ATP + UDP-N-acetylmuramoyl-L-alanyl-D-glutamate + meso-2,6-Diaminoheptanedioate <=> ADP + Orthophosphate + UDP-N-acetylmuramoyl-L-alanyl-gamma-D-glutamyl-meso-2,6-diaminopimelate (R02788, EC 6.3.2.13). Catalysed by UDP-N-acetylmuramoyl-L-alanyl-D-glutamate--2,6-diaminopimelate ligase: CfP315_0409.
- UDP-N-acetylmuramoyl-L-alanyl-gamma-D-glutamyl-meso-2,6-diaminopimelate => UDP-N-acetylmuramoyl-L-alanyl-D-glutamyl-6-carboxy-L-lysyl-D-alanyl-D-alanine. ATP + UDP-N-acetylmuramoyl-L-alanyl-gamma-D-glutamyl-meso-2,6-diaminopimelate + D-Alanyl-D-alanine <=> ADP + Orthophosphate + UDP-N-acetylmuramoyl-L-alanyl-D-glutamyl-6-carboxy-L-lysyl-D-alanyl-D-alanine (R04617, EC 6.3.2.10). Catalysed by UDP-N-acetylmuramoyl-tripeptide--D-alanyl-D-alanine ligase: CfP315_0340.

This pathway is Lysine biosynthesis - Candidatus Improbicoccus pseudotrichonymphae.
KEGG pathway ips00300
Class: Metabolism > Amino acid metabolism
